Sphingolipid metabolism in Marmota monax

Class: Lipid metabolism. Proteins placed by automatic annotation (unreviewed entries).

Member: ceramide glucosyltransferase (EC 2.4.1.80). Genes: MONAX_5E014128 (A0A5E4CH16)
  an N-acylsphing-4-enine + UDP-alpha-D-glucose = a beta-D-glucosyl-(1<->1')-N-acylsphing-4-enine + UDP + H(+) [RHEA:12088]
  UDP-alpha-D-xylose + an N-acylsphing-4-enine = a beta-D-xylosyl-(1<->1')-N-acylsphing-4-enine + UDP + H(+) [RHEA:70243]
  N-(9Z-octadecenoyl)-sphing-4-enine + UDP-alpha-D-xylose = beta-D-xylosyl-(1<->1')-N-(9Z-octadecenoyl)-sphing-4-enine + UDP + H(+) [RHEA:70247]
Member: sphingomyelin phosphodiesterase (EC 3.1.4.12). Genes: MONAX_5E016940 (A0A5E4BBS6)
  a sphingomyelin + H2O = phosphocholine + an N-acylsphing-4-enine + H(+) [RHEA:19253]
  an N-(acyl)-sphingosylphosphocholine + H2O = an N-acyl-sphingoid base + phosphocholine + H(+) [RHEA:45300]
  1-O-octadecyl-sn-glycero-3-phosphocholine + H2O = 1-O-octadecyl-sn-glycerol + phosphocholine + H(+) [RHEA:39923]
  a sphingosylphosphocholine + H2O = a sphingoid base + phosphocholine + H(+) [RHEA:45296]
  1-hexadecanoyl-sn-glycero-3-phosphocholine + H2O = 1-hexadecanoyl-sn-glycerol + phosphocholine + H(+) [RHEA:41119]
  N-(hexadecanoyl)-sphing-4-enine-1-phosphocholine + H2O = N-hexadecanoylsphing-4-enine + phosphocholine + H(+) [RHEA:45644]
  N-(15Z-tetracosenoyl)sphing-4-enine-1-phosphocholine + H2O = N-(15Z-tetracosenoyl)-sphing-4-enine + phosphocholine + H(+) [RHEA:45320]
  N-(tetracosanoyl)-sphing-4-enine-1-phosphocholine + H2O = N-tetracosanoyl-sphing-4-enine + phosphocholine + H(+) [RHEA:45324]
Member: ceramidase (EC 3.5.1.23). Genes: MONAX_5E030172 (A0A5E4BG90), MONAX_5E046391 (A0A5E4D204)
  an N-acylsphing-4-enine + H2O = sphing-4-enine + a fatty acid [RHEA:20856]
  N-(9Z-octadecenoyl)-sphing-4-enine + H2O = sphing-4-enine + (9Z)-octadecenoate [RHEA:41299]
  an N-acylsphinganine + H2O = sphinganine + a fatty acid [RHEA:33551]
Member. Genes: MONAX_5E031682 (A0A5E4ARF4), MONAX_5E022004 (A0A5E4BPP6), MONAX_5E037669 (A0A5E4BPT8)
  sphinganine + octadecanoyl-CoA = N-(octadecanoyl)-sphinganine + CoA + H(+) [RHEA:36547]
Other members. Genes: MONAX_5E046737 (A0A5E4AVZ0), MONAX_5E044510 (A0A5E4CV11)
